Organism: Pan paniscus
Source: Rat Genome Database Pathway Ontology annotations
Evidence codes: ISO sequence orthology

Genes annotated directly: ISO from SMPDB (60):
ABCC8, ABCC9, ADRB1, AGTR1, ALG10B, ATP1A1, ATP1A2, ATP1A3, ATP1A4, ATP1B1, ATP1B2, ATP1B3, ATP1B4, ATP2A2, CACNA1C, CACNA1G, CACNA1H, CACNA2D2, CACNB1, CALM1, CHRM2, DLG1, FXYD2, HCN4, ITPR1,
KCNA5, KCND3, KCNE1, KCNE2, KCNH2, KCNIP2, KCNJ11, KCNJ2, KCNJ3, KCNJ4, KCNJ5, KCNJ8, KCNK1, KCNQ1, MYLK, PLCB1, PLN, PRKACA, PRKAR1A, RYR2, SCN5A, SLC8A1, SNTA1, SNTB1, SNTB2,
TNNC1, TNNC2, TNNI1, TNNI2, TNNI3, TNNT1, TNNT2, TNNT3, TPM1, TPM2

Pathway: propranolol pharmacodynamics pathway
The pathway of propanolol-target interaction and of the biochemical or physiological responses to drug. The drug is non-selective blocker of adrenergic receptor beta. Genetic variations can cause differences in the response of the organism to the drug.
Identifier: PW:0001854
Parent terms: is a propranolol drug pathway
